Organism: Vreelandella maris. Proteins placed by automatic annotation (unreviewed entries).

Sub-pathway: prephenate from chorismate
Step 1 of 1: chorismate mutase (EC 5.4.99.5); prephenate dehydratase (EC 4.2.1.51). Genes: pheA (HUO07_10850, A0A7Y6RDR2)
  chorismate = prephenate [RHEA:13897]
  prephenate + H(+) = 3-phenylpyruvate + CO2 + H2O [RHEA:21648]

Pathway: prephenate biosynthesis (metabolic intermediate biosynthesis) in Vreelandella maris.
